L-isoleucine biosynthesis in Pseudodesulfovibrio alkaliphilus

Class: Amino-acid biosynthesis. Proteins placed by automatic annotation (unreviewed entries).

Sub-pathway: 2-oxobutanoate from pyruvate
Step 1 of 3: (R)-citramalate synthase (EC 2.3.3.21). Genes: GKC30_12215 (A0A7K1KR06)
  pyruvate + acetyl-CoA + H2O = (3R)-citramalate + CoA + H(+) [RHEA:19045]

Sub-pathway: L-isoleucine from 2-oxobutanoate
Step 1 of 4: acetolactate synthase (EC 2.2.1.6). Genes: ilvN (GKC30_08425, A0A7K1KNI1), ilvN (GKC30_12080, A0A7K1KQJ9), ilvN (GKC30_12455, A0A7K1KQT2), ilvB (GKC30_12450, A0A7K1KQU4), ilvB (GKC30_12075, A0A7K1KR35)
  2 pyruvate + H(+) = (2S)-2-acetolactate + CO2 [RHEA:25249]
Step 2 of 4: ketol-acid reductoisomerase (NADP(+)) (EC 1.1.1.86); ketol-acid reductoisomerase [NAD(P)(+)] (EC 1.1.1.383). Genes: ilvC (GKC30_12085, A0A7K1KQK6)
  (2R)-2,3-dihydroxy-3-methylbutanoate + NADP(+) = (2S)-2-acetolactate + NADPH + H(+) [RHEA:22068]
  (2R,3R)-2,3-dihydroxy-3-methylpentanoate + NADP(+) = (S)-2-ethyl-2-hydroxy-3-oxobutanoate + NADPH + H(+) [RHEA:13493]
Step 3 of 4: dihydroxy-acid dehydratase (EC 4.2.1.9). Genes: ilvD (GKC30_03190, A0A7K1KKN8)
  (2R,3R)-2,3-dihydroxy-3-methylpentanoate = (S)-3-methyl-2-oxopentanoate + H2O [RHEA:27694]
  (2R)-2,3-dihydroxy-3-methylbutanoate = 3-methyl-2-oxobutanoate + H2O [RHEA:24809]
Step 4 of 4: branched-chain-amino-acid transaminase (EC 2.6.1.42). Genes: ilvE (GKC30_10990, A0A7K1KQM4)
  L-valine + 2-oxoglutarate = 3-methyl-2-oxobutanoate + L-glutamate [RHEA:24813]
  L-leucine + 2-oxoglutarate = 4-methyl-2-oxopentanoate + L-glutamate [RHEA:18321]
  L-isoleucine + 2-oxoglutarate = (S)-3-methyl-2-oxopentanoate + L-glutamate [RHEA:24801]
